Protein glycosylation in Archaeoglobus sulfaticallidus PM70-1

Class: Protein modification. Proteins placed by automatic annotation (unreviewed entries).

Other members. Genes: Asulf_01983 (N0BEA1)
